A0A8I5ZSH1
Organism: Rattus norvegicus (translated from human by orthology)
Evidence: text mining, prediction, high-throughput screens or automatic expansion of pathway diagrams; not curated as such by hand
Identifier: A0A8I5ZSH1

Text-mined or predicted regulation:
1. Transcription factors without a cited paper, each regulates transcription of A0A8I5ZSH1: A0A8I5ZMQ8, Egr1, Ets1, Fos, Tal1, Tfap2c [PAZAR, DoRothEA confidence D]